Pathway: Viral life cycle - HIV-1 - Chryseobacterium capnotolerans
KEGG pathway ccao03250
Organism: Chryseobacterium capnotolerans (Prokaryotes > Bacteria > Bacteroidota > Chryseobacterium)
Projected from a reference pathway through KEGG orthologs, so not all of it need apply to this organism.
Class: Genetic Information Processing > Information processing in viruses

Genes:
* H5J24_11505: peptidylprolyl isomerase [K03767; EC 5.2.1.8]
